Pathway: Biosynthesis of various plant secondary metabolites - Neisseria arctica
KEGG pathway naw00999
Organism: Neisseria arctica (Prokaryotes > Bacteria > Betaproteobacteria > Neisseria)
Genes are placed on KEGG's reference pathway by orthology. The organism may not use every step.
Class: Metabolism > Biosynthesis of other secondary metabolites

Reactions
- L-Methionine => S-Adenosyl-L-methionine. Orthophosphate + Diphosphate + S-Adenosyl-L-methionine <=> ATP + L-Methionine + H2O (R00177, EC 2.5.1.6). Catalysed by S-adenosylmethionine synthetase: metK (LVJ86_10555).
- 3-Dehydroshikimate => 3,5-Dehydroshikimate. 3-Dehydroshikimate + NADP+ <=> 3,5-Dehydroshikimate + NADPH + H+ (R12885, EC 1.1.1.25). Catalysed by shikimate dehydrogenase: aroE (LVJ86_00920).
